A KEGG organism pathway
Organism: Candidatus Formimonas warabiya (Prokaryotes > Bacteria > Clostridia > Formimonas)
The steps and any description are KEGG's general ones. This genome's genes are matched to them by orthology.

Genes:
- DCMF_13640: flagellar hook-basal body complex protein FliE [K02408]
- DCMF_13635: flagellar M-ring protein FliF [K02409]
- DCMF_13630: flagellar motor switch protein FliG [K02410]
- DCMF_13625: hypothetical protein [K02411]
- DCMF_13620: flagellar protein export ATPase FliI [K02412; EC 7.4.2.8]
- DCMF_13615: flagellar export protein FliJ [K02413]
- DCMF_13590: hypothetical protein [K02415]
- DCMF_13515: flagellar motor switch protein FliM [K02416]
- DCMF_13510: flagellar motor switch protein FliN [K02417]
- DCMF_13585: flagellar motor switch protein FliN [K02417]
- DCMF_13580: hypothetical protein [K02418]
- DCMF_13575: flagellar biosynthetic protein FliP [K02419]
- DCMF_13570: flagellar biosynthetic protein FliQ [K02420]
- DCMF_13565: flagellar biosynthetic protein FliR [K02421]
- DCMF_13555: flagellar biosynthesis protein FlhA [K02400]
- DCMF_13560: flagellar biosynthesis protein FlhB [K02401]
- DCMF_13650: flagellar basal-body rod protein FlgB [K02387]
- DCMF_13645: flagellar basal body rod protein FlgC [K02388]
- DCMF_13605: hypothetical protein [K02389]
- DCMF_13600: flagellar basal-body rod protein FlgF [K02390]
- DCMF_13800: flagellar hook-associated protein FlgK [K02396]
- DCMF_13795: flagellar hook-associated protein 3 [K02397]
- DCMF_13780: hypothetical protein [K02406]
- DCMF_13770: hypothetical protein [K02407]
- DCMF_13765: flagellar export chaperone FliS [K02422]
- DCMF_11110: motility protein [K02556]
- DCMF_21350: motility protein [K02556]
- DCMF_21345: chemotaxis protein MotB [K02557]
- DCMF_13810: flagellar biosynthesis anti-sigma factor FlgM [K02398]
- DCMF_27590: hypothetical protein [K02424]
- DCMF_27605: hypothetical protein [K02424]
- DCMF_25460: RNA polymerase sigma factor RpoD [K03086]
- DCMF_14920: RNA polymerase sigma-54 factor [K03092]
- DCMF_13535: hypothetical protein [K02405]

This pathway is Flagellar assembly - Candidatus Formimonas warabiya.
KEGG pathway fwa02040
Class: Cellular Processes > Cell motility
